Other types of O-glycan biosynthesis - Phocoena phocoena (harbor porpoise)
KEGG pathway pphc00514
Organism: Phocoena phocoena (harbor porpoise) (Eukaryotes > Animals > Mammals > Artiodactyla)
Derived from the reference map by orthology, which does not show that the pathway is active here.
Only part of this genome's gene assignments is listed here.
Class: Metabolism > Glycan biosynthesis and metabolism

O-linked glycosylation is the attachment of monosaccharides to the hydroxyl groups of amino acids, mostly serine and threonine, and is found in eukaryotes, archaea and bacteria. O-glycans exhibit diverse types of modifications where the innermost monosaccharide is N-acetylgalactosamine (map00512), mannose in mammals (map00515), and others (this map) including N-acetylglucosamine, fucose, glucose, galactose, mannose in yeast and arabinose in plants.

## Reactions
  UDP-alpha-D-galactose + Procollagen 5-hydroxy-L-lysine <=> UDP + 5-(D-Galactosyloxy)-L-lysine-procollagen (R03380, EC 2.4.1.50). Catalysed by collagen beta-1,O-galactosyltransferase: COLGALT1 (136119987), COLGALT2 (136126036); lysyl hydroxylase/galactosyltransferase/glucosyltransferase: PLOD3 (136135695).
  UDP-glucose + 5-(D-Galactosyloxy)-L-lysine-procollagen <=> UDP + 1,2-D-Glucosyl-5-D-(galactosyloxy)-L-lysine-procollagen (R04491, EC 2.4.1.66). Catalysed by lysyl hydroxylase/galactosyltransferase/glucosyltransferase: PLOD3.
  UDP-N-acetyl-D-galactosamine + [Protein]-L-serine <=> UDP + Tn antigen (R05907, EC 2.4.1.41). Catalysed by polypeptide N-acetylgalactosaminyltransferase: GALNT16 (136119426), GALNT10 (136120699), GALNT15 (136122439), GALNT12 (136124302), GALNTL6 (136124321), GALNT7 (136124438), GALNT13 (136125349), GALNT3 (136125536), GALNT5 (136125865), GALNT18 (136126331), GALNT11 (136127796), GALNTL5 (136128078), 136129185, GALNT6 (136130620), GALNT4 (136130902), GALNT9 (136132776), GALNT1 (136133328), GALNT14 (136133490), GALNT17 (136134615), GALNT2 (136135954).
  UDP-D-galactose + Tn antigen <=> UDP + Thomsen-Friedenreich antigen (R05908, EC 2.4.1.122). Catalysed by glycoprotein-N-acetylgalactosamine 3-beta-galactosyltransferase: C1GALT1 (136128462); C1GALT1-specific chaperone 1: C1GALT1C1L (136134096), C1GALT1C1 (136142860).
  Dolichyl phosphate D-mannose + [Protein]-L-serine <=> Dolichyl phosphate + G13027 (R07620, EC 2.4.1.109). Catalysed by dolichyl-phosphate-mannose-protein mannosyltransferase: POMT2 (136118698), POMT1 (136124737).
  UDP-D-xylose + G13051 <=> UDP + G03532 (R09290, EC 2.4.2.42). Catalysed by UDP-D-xylose:beta-D-glucoside alpha-1,3-D-xylosyltransferase: GXYLT2 (136129524), GXYLT1 (136130941).
  GDP-L-fucose + [Protein]-L-serine <=> GDP + G13052 (R09295, EC 2.4.1.221). Catalysed by peptide-O-fucosyltransferase: POFUT2 (136122431), POFUT1 (136134524).
  UDP-N-acetyl-D-glucosamine + G13052 <=> UDP + G13053 (R09296, EC 2.4.1.222). Catalysed by fringe: MFNG (136130585), LFNG (136134648), RFNG (136138275).
  CMP-N-acetylneuraminate + G13054 <=> CMP + G05914 (R09297, EC 2.4.3.6). Catalysed by N-acetyllactosaminide alpha-2,3-sialyltransferase (sialyltransferase 6): ST3GAL3 (136130986).
  CMP-N-acetylneuraminate + G13054 <=> CMP + G10982 (R09298, EC 2.4.3.1). Catalysed by beta-galactoside alpha-2,6-sialyltransferase (sialyltransferase 1): ST6GAL1 (136122249); beta-galactoside alpha-2,6-sialyltransferase (sialyltransferase 2): ST6GAL2 (136133894).
  UDP-D-galactose + G13053 <=> UDP + G13054 (R09299, EC 2.4.1.-). Catalysed by beta-1,4-galactosyltransferase 1: B4GALT1 (136125193); beta-1,4-galactosyltransferase 2: B4GALT2 (136123370); beta-1,4-galactosyltransferase 3: B4GALT3 (136121801).
  UDP-N-acetyl-D-glucosamine + [Protein]-L-serine <=> UDP + G12573 (R09304, EC 2.4.1.255). Catalysed by EGF domain-specific O-GlcNAc transferase: EOGT (136129138).
  UDP-D-glucose + [Protein]-L-serine <=> UDP + G13051 (R09315, EC 2.4.1.376). Catalysed by EGF-domain serine glucosyl/xylosyltransferase: POGLUT1 (136122388).
  UDP-D-glucose + G13052 <=> UDP + G10981 (R09316, EC 2.4.1.-). Catalysed by UDP-glucose:O-linked fucose beta-1,3-glucosyltransferase: B3GLCT (136137879).
  UDP-D-xylose + G03532 <=> UDP + G10913 (R12637, EC 2.4.2.62). Catalysed by xylosyl alpha-1,3-xylosyltransferase: XXYLT1 (136122589).

## Other genes on the map
  POFUT3 (136141778): peptide-O-fucosyltransferase [K09669; EC 2.4.1.221]
  POFUT4 (136135890): peptide-O-fucosyltransferase [K11257; EC 2.4.1.221]
